A KEGG organism pathway
Organism: Agromyces badenianii (Prokaryotes > Bacteria > Actinomycetota > Agromyces)
Projected from a reference pathway through KEGG orthologs, so not all of it need apply to this organism.
Only part of this genome's gene assignments is listed here.

[Genes]
DCE93_09035: ribonuclease III [K03685; EC 3.1.26.3]
DCE93_13965: serine/threonine protein kinase [K07178; EC 2.7.11.1]
DCE93_08665: oligoribonuclease [K13288; EC 3.1.-.-]

The pathway described above: Ribosome biogenesis in eukaryotes - Agromyces badenianii
KEGG pathway agm03008
Class: Genetic Information Processing > Translation
